Organism: Eucalyptus grandis
Source: MapMan bin assignment (MapMan 3, Phytozome 201)

Genes assigned to this bin (1):
- LOC104454381 (60S acidic ribosomal protein P0)

MapMan bin: protein > synthesis > ribosomal protein > eukaryotic > 60S subunit > P0
Identifier: 29.2.1.2.2.80
Parent bin: protein > synthesis > ribosomal protein > eukaryotic > 60S subunit
